Phospholipid metabolism in Piaya cayana

Class: Lipid metabolism. Proteins placed by automatic annotation (unreviewed entries).

Member: phosphatidate phosphatase (EC 3.1.3.4); diacylglycerol diphosphate phosphatase (EC 3.6.1.75); 2-lysophosphatidate phosphatase (EC 3.1.3.106). Genes: Plpp1 (PIACAY_R11823, A0A850X8W5)
  a 1,2-diacyl-sn-glycero-3-phosphate + H2O = a 1,2-diacyl-sn-glycerol + phosphate [RHEA:27429]
  (9Z)-octadecenoyl-sn-glycero-3-phosphate + H2O = (9Z-octadecenoyl)-glycerol + phosphate [RHEA:50884]
  1,2-di-(9Z-octadecenoyl)-sn-glycero-3-phosphate + H2O = 1,2-di-(9Z-octadecenoyl)-sn-glycerol + phosphate [RHEA:43244]
  an N-acylsphing-4-enine 1-phosphate + H2O = an N-acylsphing-4-enine + phosphate [RHEA:33743]
  N-(9Z-octadecenoyl)-ethanolamine phosphate + H2O = N-(9Z-octadecenoyl) ethanolamine + phosphate [RHEA:62160]
  a monoacyl-sn-glycero-3-phosphate + H2O = a monoacylglycerol + phosphate [RHEA:46736]
  1,2-dihexadecanoyl-sn-glycero-3-phosphate + H2O = 1,2-dihexadecanoyl-sn-glycerol + phosphate [RHEA:43236]
  sphing-4-enine 1-phosphate + H2O = sphing-4-enine + phosphate [RHEA:27518]
  N-(octanoyl)-sphing-4-enine-1-phosphate + H2O = N-octanoylsphing-4-enine + phosphate [RHEA:62040]
  a 1,2-diacyl-sn-glycerol 3-diphosphate + H2O = a 1,2-diacyl-sn-glycero-3-phosphate + phosphate + H(+) [RHEA:27449]
  1-(9Z-octadecenoyl)-sn-glycero-3-phosphate + H2O = 1-(9Z-octadecenoyl)-sn-glycerol + phosphate [RHEA:39835]
  a 1-acyl-sn-glycero-3-phosphate + H2O = a 1-acyl-sn-glycerol + phosphate [RHEA:33155]
  1-hexadecanoyl-2-(9Z-octadecenoyl)-sn-glycero-3-phosphate + H2O = 1-hexadecanoyl-2-(9Z-octadecenoyl)-sn-glycerol + phosphate [RHEA:41255]
Other members. Genes: Plpp5 (PIACAY_R05011, A0A850WK45), Plpp4 (PIACAY_R06457, A0A850WNT7), Lpcat1 (PIACAY_R09432, A0A850WUE0)
